Organism: Helianthus annuus
Source: MapMan bin assignment (PLAZA 5.0)

Genes assigned to this bin (15):
HanXRQChr02g0043771 HanXRQChr04g0101971 HanXRQChr05g0162241 HanXRQChr07g0198121 HanXRQChr07g0199441 HanXRQChr09g0264161 HanXRQChr10g0278521 HanXRQChr10g0283861 HanXRQChr10g0309911 HanXRQChr14g0448731 HanXRQChr14g0451241 HanXRQChr15g0465891 HanXRQChr15g0488731 HanXRQChr17g0546701 HanXRQChr17g0551641

MapMan bin: Protein homeostasis > ubiquitin-proteasome system > ubiquitin-fold protein conjugation > MUB conjugation > ubiquitin-fold protein (MUB)
Identifier: 19.2.2.5.1
Parent bin: Protein homeostasis > ubiquitin-proteasome system > ubiquitin-fold protein conjugation > MUB conjugation
